Purine metabolism in Bacillus vietnamensis NBRC 101237
Subsystem of EMBL GEMs Bacillus vietnamensis NBRC 101237, a genome-scale metabolic model of Bacillus vietnamensis NBRC 101237. It holds 5 reactions and 5 genes.
The model file names no subsystems; reactions are grouped by the subsystem or pathway that their identifiers have in BiGG, VMH, KEGG or MetaCyc, so a group may be only a fragment of its pathway.

reaction | equation | compartment | EC | gene rule | PMID
Allantoin transport in via proton symport | Allantoin [extracellular space] + H+ [extracellular space] <-> Allantoin [cytosol] + H+ [cytosol] | several | - | BN987_RS09320 [WP_034759968_1] | -
Deoxyadenosine kinase | ATP + Deoxyadenosine -> ADP + DAMP + H+ | cytosol | 2.7.1.76 | BN987_RS22475 [WP_034766108_1] | -
Deoxyguanosine kinase | ATP + Deoxyguanosine -> ADP + DGMP + H+ | cytosol | 2.7.1.113, 2.7.1.145, 2.7.1.74 | WP_060675048.1 | -
Gnnuc | Guanosine + H2O -> Guanine + D-Ribose | cytosol | 3.2.2.8 | WP_034758589.1 | -
Nucleoside diphosphate kinase  ATPIDP | ATP + IDP -> ADP + ITP | cytosol | 2.7.4.6 | ndk [WP_034758349_1] | -